Two-component system - Arcanobacterium hippocoleae
KEGG pathway ahx02020
Organism: Arcanobacterium hippocoleae (Prokaryotes > Bacteria > Actinomycetota > Arcanobacterium)
Projected from a reference pathway through KEGG orthologs, so not all of it need apply to this organism.
Only part of this genome's gene assignments is listed here.
Class: Environmental Information Processing > Signal transduction

Two-component signal transduction systems enable bacteria to sense, respond, and adapt to changes in their environment or in their intracellular state. Each two-component system consists of a sensor protein-histidine kinase (HK) and a response regulator (RR). In the prototypical two-component pathway, the sensor HK phosphorylates its own conserved His residue in response to a signal(s) in the environment. Subsequently, the phosphoryl group of HK is transferred onto a specific Asp residue on the RR. The activated RR can then effect changes in cellular physiology, often by regulating gene expression. Two-component pathways thus often enable cells to sense and respond to stimuli by inducing changes in transcription.

[Interactions and regulation (reference wiring, genes placed by orthology)]
* Orthophosphate is linked to RQN30_08450 [senX3] (relation type not given).
* mtrB activates mtrA by phosphorylation.
* mtrA induces expression of dnaA.

[Genes]
* cydB (RQN30_01760): cytochrome bd ubiquinol oxidase subunit II [K00426; EC 7.1.1.7]
* wecB (RQN30_11985): UDP-N-acetylglucosamine 2-epimerase (non-hydrolysing) [K01791; EC 5.1.3.14]
* glnA (RQN30_00195): glutamine synthetase [K01915; EC 6.3.1.2]
* glnA (RQN30_00240): glutamine synthetase [K01915; EC 6.3.1.2]
* pstS (RQN30_09130): phosphate transport system substrate-binding protein [K02040]
* dnaA (RQN30_07685): chromosomal replication initiator protein [K02313]
* mtrB (RQN30_04530): two-component system, OmpR family, sensor histidine kinase MtrB [K07654; EC 2.7.13.3]
* mtrA (RQN30_04535): two-component system, OmpR family, response regulator MtrA [K07670]
* RQN30_08450: ATP-binding protein [K07768; EC 2.7.13.3]
* mprF (RQN30_00655): phosphatidylglycerol lysyltransferase [K14205; EC 2.3.2.3]
